Organism: Aphanothece sacrum FPU1. Proteins placed by automatic annotation (unreviewed entries).

Member: 9,9'-di-cis-zeta-carotene desaturase (EC 1.3.5.6). Genes: AsFPU1_4044 (A0A401IMX3)
  9,9'-di-cis-zeta-carotene + 2 a quinone = 7,7',9,9'-tetra-cis-lycopene + 2 a quinol [RHEA:30955]
Other members. Genes: AsFPU1_4125 (A0A401IN74)

Pathway: lycopene biosynthesis (carotenoid biosynthesis) in Aphanothece sacrum FPU1.
